Glycolate biosynthesis in Pandoraea aquatica

Class: Organic acid metabolism. Proteins placed by automatic annotation (unreviewed entries).

Sub-pathway: glycolate from 2-phosphoglycolate
Step 1 of 1: phosphoglycolate phosphatase (EC 3.1.3.18). Genes: PAQ31011_05289 (A0A5E4ZCJ5)
  2-phosphoglycolate + H2O = glycolate + phosphate [RHEA:14369]
